AGORA2 Methanobrevibacter ruminantium M1: Exchange/demand reaction
Organism: Methanobrevibacter ruminantium M1
94 reactions and 29 genes.
Reactions are grouped by the subsystem they have in other AGORA2 strains.

- ATP + H2O -> ADP + H+ + phosphate in the cytoplasm. Demand for ATP, Cytosolic, no gene assigned.
- -> DNA replication in the cytoplasm. DNA replication, encoded by unknown genes and g.224117.CDS.1746 and g.224117.CDS.71 and unknown genes and g.224117.CDS.1521 and unknown genes and (g.224117.CDS.1272 or g.224117.CDS.1987 or g.224117.CDS.1974) and unknown genes and g.224117.CDS.835 and g.224117.CDS.894.
- -> Protein biosynthesis in the cytoplasm. Protein biosynthesis, encoded by unknown genes and g.224117.CDS.2042 and g.224117.CDS.1346 and g.224117.CDS.373 and g.224117.CDS.2126 and unknown genes and g.224117.CDS.629 and unknown genes and g.224117.CDS.2114 and unknown genes and g.224117.CDS.2169 and unknown gene and g.224117.CDS.1434 and unknown gene and g.224117.CDS.1954 and unknown genes and g.224117.CDS.1978 and g.224117.CDS.1523 and unknown genes and g.224117.CDS.2140 and unknown genes and g.224117.CDS.1444 and unknown genes and g.224117.CDS.1413 and unknown gene and g.224117.CDS.141 and unknown gene and g.224117.CDS.1063 and unknown genes and g.224117.CDS.975 and unknown genes and g.224117.CDS.567 and g.224117.CDS.1612.
- -> RNA transcription in the cytoplasm. RNA transcription, encoded by unknown genes and g.224117.CDS.1713 and unknown genes and g.224117.CDS.1609.
Boundary reactions, cytoplasm, both ways: 4,5-dihydroxy-2,3-pentanedione; Produced biomass.
Boundary reactions, cytoplasm, leaves the system: L-homocysteine; KDO(2)-lipid IV(A) with laurate.
Boundary reactions, extracellular, both ways: 2-Demethylmenaquinone 8; 3-methyl-2-oxopentanoate; 4-Aminobenzoate; Acetate; Acetaldehyde; Adenosylcobalamin; L-alanine; L-alanyl-L-aspartate; L-alanyl-L-glutamine; L-alanyl-L-glutamate; L-alanylglycine; L-alanyl-L-histidine; L-alanyl-L-leucine; L-alanyl-L-threonine; L-arginine; calcium(2+); Cob(I)alamin; Cob(II)alamin; Cadmium; L-cysteinylglycine; Chloride; Carbon dioxide; Co2+; Cu2+; Ethanol; formaldehyde; Fe2+; Fe3+; Folate; Formate; L-glutamine; L-glutamate; Glycine; Glycyl-L-asparagine; Glycyl-L-aspartate; Gly-Cys; Glycyl-L-glutamine; Glycyl-L-glutamate; Glycylleucine; Glycyl-L-methionine; Glycylphenylalanine; Glycylproline; Glycyl-L-tyrosine; Guanosine; proton; Hydrogen; Water; Bicarbonate; Hg2+; L-histidine; Hypoxanthine; potassium; L-lysine; methanol; L-methionine; L-methionyl-L-alanine; magnesium; Mn2+; Sodium; Ammonium; Nitrate; O2; Ornithine; Lead; L-phenylalanine; Protoheme; hydrogenphosphate; (R)-Pantothenate; L-proline; Pyridoxamine; Pyridoxal; Ubiquinone-8; Riboflavin; L-serine; Siroheme; sulfate; Spermidine; Succinate; Taurine; Thiamin; L-threonine; Thymidine; L-tryptophan; L-tyrosine; uracil; Zinc.

Genes: g.224117.CDS.1746, g.224117.CDS.71, g.224117.CDS.1521, g.224117.CDS.1272, g.224117.CDS.1987, g.224117.CDS.1974, g.224117.CDS.835, g.224117.CDS.894, g.224117.CDS.2042, g.224117.CDS.1346, g.224117.CDS.373, g.224117.CDS.2126, g.224117.CDS.629, g.224117.CDS.2114, g.224117.CDS.2169, g.224117.CDS.1434, g.224117.CDS.1954, g.224117.CDS.1978, g.224117.CDS.1523, g.224117.CDS.2140, g.224117.CDS.1444, g.224117.CDS.1413, g.224117.CDS.141, g.224117.CDS.1063, g.224117.CDS.975, g.224117.CDS.567, g.224117.CDS.1612, g.224117.CDS.1713, g.224117.CDS.1609